Vancomycin resistance - Pseudomonas knackmussii
KEGG pathway pkc01502
Organism: Pseudomonas knackmussii (Prokaryotes > Bacteria > other Gammaproteobacteria > Pseudomonas)
The steps and any description are KEGG's general ones. This genome's genes are matched to them by orthology.
Class: Human Diseases > Drug resistance: antimicrobial

[Genes]
PKB_1066: peptidase M15D, VanX D-ala-D-ala dipeptidase [K08641; EC 3.4.13.22]
vanX (PKB_5123): D-alanyl-D-alanine dipeptidase [K08641; EC 3.4.13.22]
ddlA (PKB_3504): D-alanine--D-alanine ligase A [K01921; EC 6.3.2.4]
ddl (PKB_4518): D-alanine--D-alanine ligase [K01921; EC 6.3.2.4]
dadX (PKB_5639): Alanine racemase, catabolic [K01775; EC 5.1.1.1]
alr (PKB_5240): Alanine racemase, biosynthetic [K01775; EC 5.1.1.1]
murF (PKB_4524): UDP-N-acetylmuramoyl-tripeptide--D-alanyl-D-alanine ligase [K01929; EC 6.3.2.10]
mraY (PKB_4523): Phospho-N-acetylmuramoyl-pentapeptide-transferase [K01000; EC 2.7.8.13]
murG (PKB_4520): UDP-N-acetylglucosamine--N-acetylmuramyl-(pentapeptide) pyrophosphoryl-undecaprenol N-acetylglucosamine transferase [K02563; EC 2.4.1.227]
